L-kynurenine degradation in Streptomyces carminius

Class: Amino-acid degradation. Proteins placed by automatic annotation (unreviewed entries).

Sub-pathway: L-alanine and anthranilate from L-kynurenine
Step 1 of 1: kynureninase (EC 3.7.1.3). Genes: kynU (CUT44_15780, A0A2M8LXV4)
  3-hydroxy-L-kynurenine + H2O = 3-hydroxyanthranilate + L-alanine + H(+) [RHEA:25143]
  L-kynurenine + H2O = anthranilate + L-alanine + H(+) [RHEA:16813]
